A KEGG organism pathway
Organism: Xanthomonas hawaiiensis (Prokaryotes > Bacteria > other Gammaproteobacteria > Xanthomonas)
Projected from a reference pathway through KEGG orthologs, so not all of it need apply to this organism.
Only part of this genome's gene assignments is listed here.

Reaction sequence 1 (genes listed for only part of it):
1. Pantothenate => D-4'-Phosphopantothenate. Reaction R03018.
2. D-4'-Phosphopantothenate => (R)-4'-Phosphopantothenoyl-L-cysteine. CTP + D-4'-Phosphopantothenate + L-Cysteine <=> CMP + Diphosphate + (R)-4'-Phosphopantothenoyl-L-cysteine (R04231, EC 6.3.2.5). Catalysed by phosphopantothenoylcysteine decarboxylase / phosphopantothenate---cysteine ligase: coaBC (PG878_02395).
3. (R)-4'-Phosphopantothenoyl-L-cysteine => Pantetheine 4'-phosphate. (R)-4'-Phosphopantothenoyl-L-cysteine <=> Pantetheine 4'-phosphate + CO2 (R03269, EC 4.1.1.36). Catalysed by phosphopantothenoylcysteine decarboxylase / phosphopantothenate---cysteine ligase: coaBC.
4. Pantetheine 4'-phosphate <=> Dephospho-CoA. ATP + Pantetheine 4'-phosphate <=> Diphosphate + Dephospho-CoA (R03035, EC 2.7.7.3). Catalysed by pantetheine-phosphate adenylyltransferase: coaD (PG878_13730).
5. Dephospho-CoA => CoA. ATP + Dephospho-CoA <=> ADP + CoA (R00130, EC 2.7.1.24). Catalysed by dephospho-CoA kinase: coaE (PG878_05860).

Reaction sequence 2 (genes listed for only part of it):
1. L-Valine <=> 3-Methyl-2-oxobutanoic acid. Reaction R01214.
2. 3-Methyl-2-oxobutanoic acid => 2-Dehydropantoate. 5,10-Methylenetetrahydrofolate + 3-Methyl-2-oxobutanoic acid + H2O <=> Tetrahydrofolate + 2-Dehydropantoate (R01226, EC 2.1.2.11). Catalysed by 3-methyl-2-oxobutanoate hydroxymethyltransferase: panB (PG878_11830).
3. 2-Dehydropantoate <=> (R)-Pantoate. (R)-Pantoate + NADP+ <=> 2-Dehydropantoate + NADPH + H+ (R02472, EC 1.1.1.169). Catalysed by 2-dehydropantoate 2-reductase: panE (PG878_01615).
4. New starting compound: L-Aspartate => beta-Alanine. Reaction R00489.
5. (R)-Pantoate + beta-Alanine => Pantothenate. ATP + (R)-Pantoate + beta-Alanine <=> AMP + Diphosphate + Pantothenate (R02473, EC 6.3.2.1). Catalysed by pantoate--beta-alanine ligase: panC (PG878_11825).

Further reactions:
  Pantetheine 4'-phosphate <=> Dephospho-CoA. Dephospho-CoA + H2O <=> Pantetheine 4'-phosphate + AMP (R03036, EC 3.6.1.9). Catalysed by nucleoside triphosphate diphosphatase: mazG (PG878_06685).
  Pyruvate => (S)-2-Acetolactate. (S)-2-Acetolactate + CO2 <=> 2 Pyruvate (R00226, EC 2.2.1.6). Catalysed by acetolactate synthase I/II/III large subunit: ilvG (PG878_15955).
  (S)-2-Acetolactate => (R)-2,3-Dihydroxy-3-methylbutanoate. (R)-2,3-Dihydroxy-3-methylbutanoate + NADP+ <=> (S)-2-Acetolactate + NADPH + H+ (R04439, EC 1.1.1.86). Catalysed by ketol-acid reductoisomerase: ilvC (PG878_15950).
  (R)-2,3-Dihydroxy-3-methylbutanoate => 3-Methyl-2-oxobutanoic acid. (R)-2,3-Dihydroxy-3-methylbutanoate <=> 3-Methyl-2-oxobutanoic acid + H2O (R04441, EC 4.2.1.9). Catalysed by dihydroxy-acid dehydratase: ilvD (PG878_01960).

Name of this pathway: Pantothenate and CoA biosynthesis - Xanthomonas hawaiiensis
KEGG pathway xha00770
Class: Metabolism > Metabolism of cofactors and vitamins

Modules complete in this genome:
  Valine/isoleucine biosynthesis, pyruvate => valine / 2-oxobutanoate => isoleucine (M00019)
  Pantothenate biosynthesis, valine/L-aspartate => pantothenate (M00119)
  Coenzyme A biosynthesis, pantothenate => CoA (M00120)
